Capsule polysaccharide biosynthesis in Ligilactobacillus saerimneri 30a

Class: Capsule biogenesis. Proteins placed by automatic annotation (unreviewed entries).

Member: non-specific protein-tyrosine kinase (EC 2.7.10.2). Genes: D271_04960 (M5J4X6)
  L-tyrosyl-[protein] + ATP = O-phospho-L-tyrosyl-[protein] + ADP + H(+) [RHEA:10596]
